Protoporphyrin-IX biosynthesis in Deinococcus yavapaiensis KR-236

Class: Porphyrin-containing compound metabolism. Proteins placed by automatic annotation (unreviewed entries).

Sub-pathway: 5-aminolevulinate from L-glutamyl-tRNA(Glu)
Step 1 of 2: glutamyl-tRNA reductase (EC 1.2.1.70). Genes: hemA (DES52_108105, A0A318SHY0)
  (S)-4-amino-5-oxopentanoate + tRNA(Glu) + NADP(+) = L-glutamyl-tRNA(Glu) + NADPH + H(+) [RHEA:12344]
Step 2 of 2: glutamate-1-semialdehyde 2,1-aminomutase (EC 5.4.3.8). Genes: hemL (DES52_102172, A0A318SRT7)
  (S)-4-amino-5-oxopentanoate = 5-aminolevulinate [RHEA:14265]

Sub-pathway: coproporphyrinogen-III from 5-aminolevulinate
Step 1 of 4: porphobilinogen synthase (EC 4.2.1.24). Genes: DES52_101265 (A0A318SC96)
  2 5-aminolevulinate = porphobilinogen + 2 H2O + H(+) [RHEA:24064]
